Gut microbiome atlas model msp_0306: Benzoate degradation
Organism: Firmicutes bacterium CAG:176 (metagenomic species pangenome msp_0306)
5 reactions.
The model file names no subsystems; reactions are grouped by the subsystem or pathway that their identifiers have in BiGG, VMH, KEGG or MetaCyc, so a group may be only a fragment of its pathway.

1. 4-Hydroxy-4-carboxymethyl-2-oxoglutarate pyruvate-lyase (rxn00255), EC 4.1.3.17
   4-Carboxy-4-hydroxy-2-oxoadipate → Pyruvate + Oxaloacetate  (cytosol)

2. 4-Hydroxy-4-methyl-2-oxoglutarate pyruvate-lyase (rxn00004), EC 4.1.3.17
   2 Pyruvate → Parapyruvate  (cytosol)

3. (S)-3-Hydroxybutanoyl-CoA:NADP+ oxidoreductase (rxn01452), EC 1.1.1.157
   NADPH + H+ + Acetoacetyl-CoA → NADP + (S)-3-Hydroxybutyryl-CoA  (cytosol)

4. Glutaconyl-1-CoA carboxy-lyase (rxn02169), EC 4.1.1.70
   H+ + Glutaconyl-1-CoA → CO2 + Crotonyl-CoA  (cytosol)

5. 4-Carboxymuconolactone carboxy-lyase (rxn02483), EC 4.1.1.44
   H+ + 4-Carboxymuconolactone ⇌ CO2 + 3-oxoadipate-enol-lactone  (cytosol)